Organism: Ancylobacter aquaticus. Proteins placed by automatic annotation (unreviewed entries).

Sub-pathway: betaine aldehyde from choline (cytochrome c reductase route)
Step 1 of 1: choline dehydrogenase (EC 1.1.99.1). Genes: EV667_3884 (A0A4V2PI49)
  choline + A = betaine aldehyde + AH2 [RHEA:17433]

Sub-pathway: betaine from betaine aldehyde
Step 1 of 1: betaine-aldehyde dehydrogenase (EC 1.2.1.8). Genes: betB (EV667_3885, A0A4R1HLC5)
  betaine aldehyde + NAD(+) + H2O = glycine betaine + NADH + 2 H(+) [RHEA:15305]
  betaine aldehyde + NADP(+) + H2O = glycine betaine + NADPH + 2 H(+) [RHEA:30067]

Pathway: betaine biosynthesis via choline pathway (amine and polyamine biosynthesis) in Ancylobacter aquaticus.
